164.5 (emmamglass/ProbioticsAndWomensHealth): Nitrogen metabolism
Organism: Treponema pectinovorum
3 reactions and 11 genes.
The model file names no subsystems; reactions are grouped by the subsystem or pathway that their identifiers have in BiGG, VMH, KEGG or MetaCyc, so a group may be only a fragment of its pathway.
The model names genes by KEGG entries, such as mmx:MmarC6_0803. These are probably homologs, not this organism's own genes.

1. reduced ferredoxin:dinitrogen oxidoreductase (ATP-hydrolysing), EC 1.18.6.1
   16 ATP + N2 + 8 Reducedferredoxin + 16 H2O ⇌ 16 ADP + 16 Phosphate + 2 NH3 + 8 Oxidizedferredoxin + H2 + 6 H+  (cytosol)
   Genes: mmx:MmarC6_0803 or hhk:HH1059_12170 or anr:Ana3638_13835

2. Hydroxylamine Reductase (Nadh), EC 1.7.1.10, 1.7.99.1
   Hydroxylamine + NADH + 2 H+ → H2O + NAD + NH3  (cytosol)
   Genes: tphg:FUT81_14570 or cpro:CPRO_12320 or cia:BEN51_09450 or mew:MSWAN_2151

3. ATP:carbamate phosphotransferase, EC 2.7.2.2
   Carbamate + ATP ⇌ ADP + Carbamoylphosphate  (cytosol)
   Genes: ctc:CTC_01706 or fsu:Fisuc_0835 or haxi:HAALTHF_04080n or ahz:APS56_06205